Enzyme classification > EC_6 ligases > EC_6.4 ligase forming carbon-carbon bond
Digitaria exilis, MapMan bin assignment (PLAZA 5.0)

Identifier: 50.6.4
Parent bin: Enzyme classification > EC_6 ligases

Genes assigned to this bin (3):
- Dexi3A01G0034790
- DexiUA01G0013660
- Dexi3B01G0036560
